L-kynurenine degradation in Daphnia pulex

Class: Amino-acid degradation. Proteins placed by automatic annotation (unreviewed entries).

Sub-pathway: L-alanine and anthranilate from L-kynurenine
Step 1 of 1: kynureninase (EC 3.7.1.3). Genes: DAPPUDRAFT_310889 (E9FVX1)
  L-kynurenine + H2O = anthranilate + L-alanine + H(+) [RHEA:16813]
  3-hydroxy-L-kynurenine + H2O = 3-hydroxyanthranilate + L-alanine + H(+) [RHEA:25143]

Sub-pathway: kynurenate from L-kynurenine
Step 1 of 2: cysteine-S-conjugate beta-lyase (EC 4.4.1.13). Genes: DAPPUDRAFT_317235 (E9GFB5), DAPPUDRAFT_211037 (E9GFB6)
  an S-substituted L-cysteine + H2O = a thiol + pyruvate + NH4(+) [RHEA:18121]

Not placed at a step:
Other members. Genes: DAPPUDRAFT_244225 (E9GKH3)
